Tetrahydrofolate interconversion in Flagellimonas lutaonensis

Class: One-carbon metabolism. Proteins placed by automatic annotation (unreviewed entries).

Member: glycine hydroxymethyltransferase (EC 2.1.2.1). Genes: glyA (VC82_3004, A0A0D5YXI1)
  (6R)-5,10-methylene-5,6,7,8-tetrahydrofolate + glycine + H2O = (6S)-5,6,7,8-tetrahydrofolate + L-serine [RHEA:15481]
Member: formate--tetrahydrofolate ligase (EC 6.3.4.3). Genes: fhs (VC82_2878, A0A0D5YX08)
  (6S)-5,6,7,8-tetrahydrofolate + formate + ATP = (6R)-10-formyltetrahydrofolate + ADP + phosphate [RHEA:20221]
Member: methenyltetrahydrofolate cyclohydrolase (EC 3.5.4.9); methylenetetrahydrofolate dehydrogenase (NADP(+)) (EC 1.5.1.5). Genes: folD (VC82_722, A0A0D5YR37)
  (6R)-5,10-methenyltetrahydrofolate + H2O = (6R)-10-formyltetrahydrofolate + H(+) [RHEA:23700]
  (6R)-5,10-methylene-5,6,7,8-tetrahydrofolate + NADP(+) = (6R)-5,10-methenyltetrahydrofolate + NADPH [RHEA:22812]
